Organism: Candidatus Neomicrothrix parvicella RN1. Proteins placed by automatic annotation (unreviewed entries).

Member: pyridoxal 5'-phosphate synthase (glutamine hydrolyzing) (EC 4.3.3.6). Genes: pdxS (BN381_50099, R4Z6Z6)
  aldehydo-D-ribose 5-phosphate + D-glyceraldehyde 3-phosphate + L-glutamine = pyridoxal 5'-phosphate + L-glutamate + phosphate + 3 H2O + H(+) [RHEA:31507]
Member: pyridoxal 5'-phosphate synthase (glutamine hydrolyzing) (EC 4.3.3.6); glutaminase (EC 3.5.1.2). Genes: pdxT (BN381_50100, R4Z2J8)
  aldehydo-D-ribose 5-phosphate + D-glyceraldehyde 3-phosphate + L-glutamine = pyridoxal 5'-phosphate + L-glutamate + phosphate + 3 H2O + H(+) [RHEA:31507]
  L-glutamine + H2O = L-glutamate + NH4(+) [RHEA:15889]

Pathway: pyridoxal 5'-phosphate biosynthesis (cofactor biosynthesis) in Candidatus Neomicrothrix parvicella RN1.
